MapMan bin: Coenzyme metabolism > FMN/FAD biosynthesis > FAD pyrophosphatase
Species: Oryza sativa Japonica Group
Database: MapMan bin assignment (MapMan store resource 541)
Identifier: 7.10.12
Parent bin: Coenzyme metabolism > FMN/FAD biosynthesis

Genes assigned to this bin (1):
- LOC4347801 (nudix hydrolase 23, chloroplastic)
